MapMan bin: Photosynthesis > photophosphorylation > chlororespiration > NADH dehydrogenase-like (NDH) complex > electron donor-binding subcomplex E
Species: Lotus japonicus
Database: MapMan bin assignment (PLAZA 5.0)
Identifier: 1.1.8.1.5
Parent bin: Photosynthesis > photophosphorylation > chlororespiration > NADH dehydrogenase-like (NDH) complex
Child terms with annotated genes: Photosynthesis > photophosphorylation > chlororespiration > NADH dehydrogenase-like (NDH) complex > electron donor-binding subcomplex E > component NdhS (2); Photosynthesis > photophosphorylation > chlororespiration > NADH dehydrogenase-like (NDH) complex > electron donor-binding subcomplex E > component NdhT (1); Photosynthesis > photophosphorylation > chlororespiration > NADH dehydrogenase-like (NDH) complex > electron donor-binding subcomplex E > component NdhU (1); Photosynthesis > photophosphorylation > chlororespiration > NADH dehydrogenase-like (NDH) complex > electron donor-binding subcomplex E > component NdhV (1)

Photosynthesis > photophosphorylation > chlororespiration > NADH dehydrogenase-like (NDH) complex > electron donor-binding subcomplex E > component NdhS (2):
- Lj1g0003243
- Lj3g0025915

Photosynthesis > photophosphorylation > chlororespiration > NADH dehydrogenase-like (NDH) complex > electron donor-binding subcomplex E > component NdhT (1):
- Lj3g0026365

Photosynthesis > photophosphorylation > chlororespiration > NADH dehydrogenase-like (NDH) complex > electron donor-binding subcomplex E > component NdhU (1):
Lj1g0010451

Photosynthesis > photophosphorylation > chlororespiration > NADH dehydrogenase-like (NDH) complex > electron donor-binding subcomplex E > component NdhV (1):
Lj3g0006688
